Organism: Fuerstiella marisgermanici. Proteins placed by automatic annotation (unreviewed entries).

Sub-pathway: L-homoserine from L-aspartate
Step 1 of 3: aspartate kinase (EC 2.7.2.4). Genes: lysC (Fuma_01483, A0A1P8WCW4)
  L-aspartate + ATP = 4-phospho-L-aspartate + ADP [RHEA:23776]
Step 2 of 3: aspartate-semialdehyde dehydrogenase (EC 1.2.1.11). Genes: asd (Fuma_01359, A0A1P8WCJ4)
  L-aspartate 4-semialdehyde + phosphate + NADP(+) = 4-phospho-L-aspartate + NADPH + H(+) [RHEA:24284]
Step 3 of 3: homoserine dehydrogenase (EC 1.1.1.3). Genes: hom (Fuma_04094, A0A1P8WK81)
  L-homoserine + NADP(+) = L-aspartate 4-semialdehyde + NADPH + H(+) [RHEA:15761]

Sub-pathway: L-methionine from L-homocysteine (MetH route)
Step 1 of 1: methionine synthase (EC 2.1.1.13). Genes: metH (Fuma_01077, A0A1P8WBP9)
  (6S)-5-methyl-5,6,7,8-tetrahydrofolate + L-homocysteine = (6S)-5,6,7,8-tetrahydrofolate + L-methionine [RHEA:11172]

Sub-pathway: O-acetyl-L-homoserine from L-homoserine
Step 1 of 1: homoserine O-acetyltransferase (EC 2.3.1.31). Genes: metX (Fuma_01466, A0A1P8WCU2)
  L-homoserine + acetyl-CoA = O-acetyl-L-homoserine + CoA [RHEA:13701]

Pathway: L-methionine biosynthesis via de novo pathway (amino-acid biosynthesis) in Fuerstiella marisgermanici.
